EMBL GEMs Myroides odoratus DSM 2801: Methylglyoxal Metabolism
Organism: Myroides odoratus DSM 2801
3 reactions and 4 genes.
The model file names no subsystems; reactions are grouped by the subsystem or pathway that their identifiers have in BiGG, VMH, KEGG or MetaCyc, so a group may be only a fragment of its pathway.

reaction | equation | compartment | EC | gene rule | PMID
Hydroxyacylglutathione hydrolase | H2O + (R)-S-Lactoylglutathione → Reduced glutathione + H+ + D-Lactate | cytosol | 3.1.2.6 | WP_002987870.1 | -
Methylglyoxal synthase | Dihydroxyacetone phosphate → Methylglyoxal + Phosphate | cytosol | 4.2.3.3 | I6I88_RS11205 or I6I88_RS04255 (can also be spontaneous) | -
L-Lactaldehyde:NADP+ 1-oxidoreductase | H+ + Methylglyoxal + Nicotinamide adenine dinucleotide phosphate - reduced → L-Lactaldehyde + Nicotinamide adenine dinucleotide phosphate | cytosol | 1.2.1.49 | I6I88_RS07000 | -